Organism: Miltoncostaea marina SCSIO 60955, genome GCF_018141525.1 (Actinomycetota); 32 of 33 orthologous groups of one pathway present.

- RplA, Ribosomal protein L1 (COG0081): ITJ85_RS14135 (WP_217913744.1, 240 aa)
- RplB, Ribosomal protein L2 (COG0090): ITJ85_RS14015 (WP_217913724.1, 282 aa)
- RplC, Ribosomal protein L3 (COG0087): ITJ85_RS14030 (WP_217913727.1, 205 aa)
- RplD, Ribosomal protein L4 (COG0088): ITJ85_RS14025 (WP_217913726.1, 301 aa)
- RplF, Ribosomal protein L6P/L9E (COG0097): ITJ85_RS13955 (WP_217913713.1, 177 aa)
- RplI, Ribosomal protein L9 (COG0359): ITJ85_RS15910 (WP_217914088.1, 150 aa)
- RplJ, Ribosomal protein L10 (COG0244): ITJ85_RS14130 (WP_217913743.1, 204 aa)
- RplK, Ribosomal protein L11 (COG0080): ITJ85_RS14140 (WP_217913745.1, 142 aa)
- RplL, Ribosomal protein L7/L12 (COG0222): ITJ85_RS14125 (WP_217913742.1, 127 aa)
- RplM, Ribosomal protein L13 (COG0102): ITJ85_RS12355 (WP_246496258.1, 150 aa)
- RplN, Ribosomal protein L14 (COG0093): ITJ85_RS13980 (WP_217913717.1, 122 aa)
- RplO, Ribosomal protein L15 (COG0200): ITJ85_RS13935 (WP_217913709.1, 178 aa)
- RplP, Ribosomal protein L16/L10AE (COG0197): ITJ85_RS13995 (WP_217913720.1, 137 aa)
- RplQ, Ribosomal protein L17 (COG0203): ITJ85_RS13890 (WP_217913701.1, 125 aa)
- RplR, Ribosomal protein L18 (COG0256): ITJ85_RS13950 (WP_217913712.1, 116 aa)
- RplS, Ribosomal protein L19 (COG0335): ITJ85_RS10105 (WP_217912977.1, 115 aa)
- RplT, Ribosomal protein L20 (COG0292): ITJ85_RS05340 (WP_217915321.1, 124 aa)
- RplU, Ribosomal protein L21 (COG0261): ITJ85_RS06665 (WP_217915575.1, 99 aa)
- RplV, Ribosomal protein L22 (COG0091): ITJ85_RS14005 (WP_281412256.1, 110 aa)
- RplW, Ribosomal protein L23 (COG0089): ITJ85_RS14020 (WP_217913725.1, 100 aa)
- RplX, Ribosomal protein L24 (COG0198): ITJ85_RS13975 (WP_217913716.1, 104 aa)
- RplY, Ribosomal protein L25 (general stress protein Ctc) (COG1825): ITJ85_RS04200 (WP_217915106.1, 208 aa)
- RpmA, Ribosomal protein L27 (COG0211): ITJ85_RS06670 (WP_217915576.1, 88 aa)
- RpmB, Ribosomal protein L28 (COG0227): ITJ85_RS10190 (WP_217912993.1, 63 aa)
- RpmC, Ribosomal protein L29 (COG0255): ITJ85_RS13990 (WP_217913719.1, 64 aa)
- RpmD, Ribosomal protein L30/L7E (COG1841): ITJ85_RS13940 (WP_217913710.1, 61 aa)
- RpmE, Ribosomal protein L31 (COG0254): ITJ85_RS05010 (WP_217915260.1, 70 aa)
- RpmF, Ribosomal protein L32 (COG0333): ITJ85_RS10160 (WP_217912987.1, 59 aa)
- RpmG, Ribosomal protein L33 (COG0267): ITJ85_RS14160 (WP_281412202.1, 53 aa)
- RpmH, Ribosomal protein L34 (COG0230): ITJ85_RS17025 (WP_217914302.1, 44 aa)
- RpmI, Ribosomal protein L35 (COG0291): ITJ85_RS05335 (WP_217915320.1, 65 aa)
- RpmJ, Ribosomal protein L36 (COG0257): ITJ85_RS13915 (WP_217913706.1, 37 aa)
Not found in this genome: RplE (COG0094)

Pathway or system: Ribosome 50S subunit.
